Pseudomonas chlororaphis subsp. aurantiaca Tre132

Carbohydrate-active enzymes of this genome, by CAZy family (locus or protein name [GenBank protein]).
Taxonomy ID: 86192
Lineage: cellular organisms; Bacteria; Pseudomonadati; Pseudomonadota; Gammaproteobacteria; Pseudomonadales; Pseudomonadaceae; Pseudomonas; Pseudomonas chlororaphis group; Pseudomonas chlororaphis
Glycoside Hydrolases (GH) in 38 proteins; GlycosylTransferases (GT) in 57 proteins; Polysaccharide Lyases (PL) in 2 proteins; Carbohydrate Esterases (CE) in 4 proteins; Auxiliary Activitys (AA) in 3 proteins; Carbohydrate-Binding Modules (CBM) in 10 proteins

GH3
  TRE132_13890 (BglX) [BBN53264.1]
  TRE132_20440 (NagZ) [BBN53919.1]
GH13
  TRE132_29790 (fragment) [BBN54854.1]
  TRE132_29860 [BBN54861.1]
  TRE132_29750 (GlgE) [BBN54850.1]
  TRE132_29780 (fragment) [BBN54853.1]
  TRE132_51960 [BBN57071.1]
  TRE132_29760 [BBN54851.1]
GH15
  TRE132_43990 [BBN56274.1]
GH17
  TRE132_17800 (NdvC) [BBN53655.1]
GH17+GT2
  TRE132_11870 (NdvB) [BBN53062.1]
GH18
  TRE132_35200 [BBN55395.1]
GH18+CBM12
  TRE132_21720 (ChiC) [BBN54047.1]
GH19
  TRE132_21120 [BBN53987.1]
  TRE132_36770 (fragment) [BBN55552.1]
  TRE132_12730 [BBN53148.1]
GH23
  TRE132_20310 [BBN53906.1]
  TRE132_45870 [BBN56462.1]
  TRE132_10970 (MltF) [BBN52972.1]
GH23+CBM50+CBM50
  TRE132_28410 (MltD) [BBN54716.1]
GH39
  TRE132_55650 (PslG) [BBN57440.1]
GH50
  TRE132_13240 [BBN53199.1]
GH68
  TRE132_52650 (Lsc-1) [BBN57140.1]
GH73
  TRE132_16730 [BBN53548.1]
GH77
  TRE132_29870 [BBN54862.1]
GH102
  TRE132_60410 [BBN57916.1]
GH103
  TRE132_57150 [BBN57590.1]
  TRE132_57220 (MltB) [BBN57597.1]
GH186
  TRE132_04360 (OpgG) [BBN52311.1]
  TRE132_11370 (OpgD) [BBN53012.1]
GHnc
  TRE132_31220 (fragment) [BBN54997.1]
  TRE132_40180 (fragment) [BBN55893.1]
  TRE132_18790 [BBN53754.1]
  TRE132_57210 [BBN57596.1]
GT2
  TRE132_51680 [BBN57043.1]
  TRE132_31610 (ArnC) [BBN55036.1]
  TRE132_16760 [BBN53551.1]
  TRE132_04990 [BBN52374.1]
  TRE132_10560 [BBN52931.1]
  TRE132_33460 [BBN55221.1]
  TRE132_55590 (PslC) [BBN57434.1]
  TRE132_01940 (HmsR) [BBN52069.1]
  TRE132_31120 [BBN54987.1]
  TRE132_04370 (OpgH) [BBN52312.1]
  TRE132_46130 [BBN56488.1]
  TRE132_31110 [BBN54986.1]
GT2+GT2
  TRE132_16850 [BBN53560.1]
GT2+GT4
  TRE132_16770 [BBN53552.1]
GT4
  TRE132_09790 [BBN52854.1]
  TRE132_55660 (PslH) [BBN57441.1]
  TRE132_31140 [BBN54989.1]
  TRE132_05340 [BBN52409.1]
  TRE132_64820 (WbpX) [BBN58357.1]
  TRE132_50370 (fragment) [BBN56912.1]
  TRE132_64840 (WbpZ) [BBN58359.1]
  TRE132_64830 (WbpY) [BBN58358.1]
  TRE132_64750 [BBN58350.1]
  TRE132_05390 [BBN52414.1]
  TRE132_55640 (fragment) [BBN57439.1]
  TRE132_55630 (fragment) [BBN57438.1]
  TRE132_05270 [BBN52402.1]
  TRE132_55620 (fragment) [BBN57437.1]
  TRE132_55670 (PslI) [BBN57442.1]
  TRE132_64760 [BBN58351.1]
  TRE132_50360 (fragment) [BBN56911.1]
GT4+GT4+GT2
  TRE132_00070 [BBN51882.1]
GT5
  TRE132_29890 (GlgA) [BBN54864.1]
GT9
  TRE132_05250 [BBN52400.1]
  TRE132_05260 [BBN52401.1]
GT19
  TRE132_12110 (LpxB) [BBN53086.1]
GT28
  TRE132_53140 (MurG) [BBN57189.1]
GT30
  TRE132_05520 (KdtA) [BBN52427.1]
GT35
  TRE132_04130 [BBN52288.1]
GT51
  TRE132_06920 [BBN52567.1]
  TRE132_61100 (MtgA) [BBN57985.1]
  TRE132_55080 (fragment) [BBN57383.1]
  TRE132_04680 [BBN52343.1]
GT73
  TRE132_59210 (fragment) [BBN57796.1]
GT83
  TRE132_31630 (Arnt_2) [BBN55038.1]
  TRE132_31580 (Arnt_1) [BBN55033.1]
GT104
  TRE132_45660 [BBN56441.1]
GT119
  TRE132_53150 (FtsW) [BBN57190.1]
  TRE132_57230 (RodA) [BBN57598.1]
GT121
  TRE132_31130 [BBN54988.1]
GTnc
  TRE132_16890 (RkpO) [BBN53564.1]
  TRE132_05370 [BBN52412.1]
  TRE132_35460 [BBN55421.1]
  TRE132_00090 (fragment) [BBN51884.1]
PL5
  TRE132_10500 (AlgL) [BBN52925.1]
PL7
  TRE132_60290 [BBN57904.1]
CE4
  TRE132_46780 [BBN56553.1]
CE4+GH153
  TRE132_01930 (HmsF) [BBN52068.1]
CE9
  TRE132_11030 [BBN52978.1]
CE11
  TRE132_53080 (LpxC) [BBN57183.1]
AA10
  TRE132_35210 [BBN55396.1]
  TRE132_21710 [BBN54046.1]
AA10+CBM73
  TRE132_54170 [BBN57292.1]
CBM48+GH13
  TRE132_29840 [BBN54859.1]
  TRE132_29770 (fragment) [BBN54852.1]
  TRE132_29880 [BBN54863.1]
CBM50
  TRE132_03280 [BBN52203.1]
  TRE132_12290 [BBN53104.1]
  TRE132_05790 [BBN52454.1]
  TRE132_00290 [BBN51904.1]